Organism: Mus musculus
Source: Rat Genome Database disease ontology annotations
Evidence codes: ISO sequence orthology

Genes annotated directly (1):
- Sox3 (SRY (sex determining region Y)-box 3): ISO PMID:12428212

Disease: X-Linked Mental Retardation with Isolated Growth Hormone Deficiency
Identifier: DOID:9004048
Synonyms: X-linked mental retardation with growth hormone deficiency
Parent terms: is a isolated growth hormone deficiency; is a X-Linked Intellectual Developmental Disorders
